# Cell cycle organisation > mitosis and meiosis > chromatin condensation > condensin I complex > component CAP-H

Organism: Aegilops tauschii
Source: MapMan bin assignment (PLAZA 5.0)

Genes assigned to this bin (2):
- AET3Gv20493800
- AET6Gv20770100

Identifier: 13.3.1.2.3
Parent bin: Cell cycle organisation > mitosis and meiosis > chromatin condensation > condensin I complex
